Tetrahydrofolate interconversion in Nocardia stercoris

Class: One-carbon metabolism. Proteins placed by automatic annotation (unreviewed entries).

Member: glycine hydroxymethyltransferase (EC 2.1.2.1). Genes: glyA (EBN03_00890, A0A3M2LDV7)
  (6R)-5,10-methylene-5,6,7,8-tetrahydrofolate + glycine + H2O = (6S)-5,6,7,8-tetrahydrofolate + L-serine [RHEA:15481]
Member: methylenetetrahydrofolate reductase (NADH) (EC 1.5.1.54); methylenetetrahydrofolate reductase [NAD(P)H] (EC 1.5.1.20). Genes: EBN03_27170 (A0A3M2KVU6)
  (6S)-5-methyl-5,6,7,8-tetrahydrofolate + NAD(+) = (6R)-5,10-methylene-5,6,7,8-tetrahydrofolate + NADH + H(+) [RHEA:19821]
Member: methylenetetrahydrofolate dehydrogenase (NADP(+)) (EC 1.5.1.5); methenyltetrahydrofolate cyclohydrolase (EC 3.5.4.9). Genes: folD (EBN03_14840, A0A3M2L3H9)
  (6R)-5,10-methylene-5,6,7,8-tetrahydrofolate + NADP(+) = (6R)-5,10-methenyltetrahydrofolate + NADPH [RHEA:22812]
  (6R)-5,10-methenyltetrahydrofolate + H2O = (6R)-10-formyltetrahydrofolate + H(+) [RHEA:23700]
